Glycogen biosynthesis in Bifidobacterium merycicum

Class: Glycan biosynthesis. Proteins placed by automatic annotation (unreviewed entries).

Member: glucose-1-phosphate adenylyltransferase (EC 2.7.7.27). Genes: glgC (BMERY_0755, A0A087BGX3)
  alpha-D-glucose 1-phosphate + ATP + H(+) = ADP-alpha-D-glucose + diphosphate [RHEA:12120]
Other members. Genes: glgB (BMERY_1193, A0A087BKX1)
